Calcium signaling pathway - Takifugu rubripes (torafugu)
KEGG pathway tru04020
Organism: Takifugu rubripes (torafugu) (Eukaryotes > Animals > Fishes > other Teleostei)
Genes are placed on KEGG's reference pathway by orthology. The organism may not use every step.
Class: Environmental Information Processing > Signal transduction

Ca2+ that enters the cell from the outside is a principal source of signal Ca2+. Entry of Ca2+ is driven by the presence of a large electrochemical gradient across the plasma membrane. Cells use this external source of signal Ca2+ by activating various entry channels with widely different properties. The voltage-operated channels (VOCs) are found in excitable cells and generate the rapid Ca2+ fluxes that control fast cellular processes. There are many other Ca2+-entry channels, such as the receptor-operated channels (ROCs), for example the NMDA (N-methyl-D-aspartate) receptors (NMDARs) that respond to glutamate. There also are second-messenger-operated channels (SMOCs) and store-operated channels (SOCs). The other principal source of Ca2+ for signalling is the internal stores that are located primarily in the endoplasmic/sarcoplasmic reticulum (ER/SR), in which inositol-1,4,5-trisphosphate receptors (IP3Rs) or ryanodine receptors (RYRs) regulate the release of Ca2+. The principal activator of these channels is Ca2+ itself and this process of Ca2+-induced Ca2+ release is central to the mechanism of Ca2+ signalling. Various second messengers or modulators also control the release of Ca2+. IP3, which is generated by pathways using different isoforms of phospholipase C (PLCbeta, delta, epsilon, gamma and zeta), regulates the IP3Rs. Cyclic ADP-ribose (cADPR) releases Ca2+ via RYRs. Nicotinic acid adenine dinucleotide phosphate (NAADP) may activate a distinct Ca2+ release mechanism on separate acidic Ca2+ stores. Ca2+ release via the NAADP-sensitive mechanism may also feedback onto either RYRs or IP3Rs. cADPR and NAADP are generated by CD38. This enzyme might be sensitive to the cellular metabolism, as ATP and NADH inhibit it. The influx of Ca2+ from the environment or release from internal stores causes a very rapid and dramatic increase in cytoplasmic calcium concentration, which has been widely exploited for signal transduction. Some proteins, such as troponin C (TnC) involved in muscle contraction, directly bind to and sense Ca2+. However, in other cases Ca2+ is sensed through intermediate calcium sensors such as calmodulin (CALM).

## Interactions and regulation (reference wiring, genes placed by orthology)
Key: -> activation, -| inhibition, => induced expression, =| repressed expression, --- binding, -+- dissociation, ..> indirect effect, -/- lost interaction, ... state change.
slc8a3 group (slc8a3, slc8a1a, slc8a1b, slc8a4a, slc8a2b, 101069794 [SLC8A], 101072884 [SLC8A], 115250642 [SLC8A]) is linked to Sodium cation and Calcium cation (relation type not given)
Calcium cation is linked to plcd1a group (plcd1a, plcd3a, plcd4a, 101066005 [PLCD], 101078575 [PLCD]) and mcu (relation type not given)
plcd1a group is linked to itpr1b group (itpr1b, itpr2, itpr3, 101074739 [ITPR1]) via D-myo-Inositol 1,4,5-trisphosphate
plcd1a group is linked to prkca group (prkca, prkcbb, prkcg, 101071034 [PRKCA], 101065234 [PRKCB]) via Diacylglycerol
itpr1b group is linked to Calcium cation (relation type not given)
prkca group is linked to Calcium cation (relation type not given)
chrm3a group (chrm3a, chrm3b, chrm5a, adrb1, adrb3a, drd1b, hrh2a, hrh2b, htr4, htr5ab, htr6, adora2aa, adora2b, drd5a, 101066085 [HTR4], 101073338 [ADORA2A], 101064220 [DRD5]) -> gnas group (gnas, gnal2, 101065996 [GNAS], 101066394 [GNAL])
gnas group -> adcy1 group (adcy1, adcy2b, adcy2a, adcy3a, adcy3b, adcy7, adcy8, adcy9b, 101073369 [ADCY8], 101073390 [ADCY8], 101074204 [ADCY9])
adcy1 group is linked to prkacba group (prkacba, prkacbb, prkacaa, 101067856 [PKA]) via 3',5'-Cyclic AMP
prkacba group -| pln2 (phosphorylation)
pln2 -| atp2a1 group (atp2a1, atp2a3, atp2a1l, atp2a2, 101071061 [ATP2A])
atp2a1 group is linked to Calcium cation (relation type not given)
atp2b1a group (atp2b1a, atp2b2, 101077487 [ATP2B], 101079469 [ATP2B]) is linked to Calcium cation (relation type not given)
stim1a group (stim1a, stim2b, 101077194 [STIM1], 101080161 [STIM2]) -> orai1b/orai2/101071466 [ORAI1]
orai1b/orai2/101071466 [ORAI1] is linked to Calcium cation (relation type not given)
sln -| atp2a1 group
The complex of vdac1 group (vdac1, vdac2, vdac3, 101065268 [VDAC2], 101069276 [VDAC3]) + ppifb/ppifa + slc25a5/slc25a4/si:dkey-251i10.1 is linked to Calcium cation (relation type not given)
tnnc1a/tnnc2.2/101074227 [TNNC2] is linked to Calcium cation (relation type not given)
cacna1c group (cacna1c, cacna1db, cacna1da, cacna1fa, cacna1fb, 101064508 [CACNA1S], 101065120 [CACNA1S]) is linked to Calcium cation (relation type not given)
cacna1c group -> ryr1b group (ryr1b, ryr2a, ryr2b, ryr3, 101072939 [RYR1], 101061096 [RYR3])
ryr1b group is linked to Calcium cation (relation type not given)
cacna1aa group (cacna1aa, cacna1ab, cacna1bb, cacna1ea, 101069694 [CACNA1E]) is linked to Calcium cation (relation type not given)
cacna1g group (cacna1g, cacna1ha, 101067096 [CACNA1I], 101074957 [CACNA1I], 115248138 [CACNA1I], 115249907 [CACNA1I], 115253331 [CACNA1I]) is linked to Calcium cation (relation type not given)
chrna11 group (chrna11, grin1b, grin1a, grin2aa, grin2bb, grin2ba, grin2ca, grin2da, grin2db, grin3ba, p2rx1, p2rx2, p2rx3b, p2rx3a, p2rx5, p2rx7, 446017 [CHRNA7], 446024 [CHRNA7], 446089 [CHRNA7], 446091 [CHRNA7], 101068341 [GRIN2C], 101070550 [P2RX4]) is linked to Calcium cation (relation type not given)
phkg2 group (phkg2, phkg1, phka2, phka1a, 101078319 [PHKA_B]) --- calm3a group (calm3a, calm2a, calml4a, calml4b, 101064505 [CALM], 101068488 [CALM])
calm3a group -> mylk group (mylk, mylk4b, mylk5, mylk4a); pde1b group (pde1b, pde1cb, 101061528 [PDE1], 101076085 [PDE1], 115248301 [PDE1]); adcy3a group (adcy1, adcy3a, adcy3b, adcy8, 101073369 [ADCY8], 101073390 [ADCY8])
calm3a group is linked to Calcium cation (relation type not given)
calm3a group --- nos1
ppp3cb group (ppp3cb, ppp3cca, ppp3ca, ppp3ccb, ppp3r1b, ppp3r1, 101073266 [PPP3C]) --- calm3a group
ppp3cb group -> nfatc1 group (nfatc1, nfatc2a, nfatc3a, nfatc4, 101068861 [NFATC2]); tfeb (dephosphorylation)
camk1gb group (camk1gb, camk1a, camk1da, camk1db, camk1g, camk1b, camk2b1, camk2a, camk2g2, camk2b2, camk2d2, 101073370 [CAMK2], si:ch73-60h1.1) --- calm3a group
egf group (egf, tgfa, pdgfab, pdgfba, pdgfc, pdgfd, fgf1a, fgf2, fgf7, fgf16, fgf3, fgf10, fgf20b, fgf8b, fgf22, fgf24, fgf18a, fgf17, fgf6, fgf10a, fgf5, fgf8a, fgf19, fgf21, fgf23, vegfab, vegfba, vegfd, vegfc, ngfa, ngfb, hgfb, hgfa, mst1, gdnfa, 101063539 [PDGFA], 101071373 [FGF2], 101061438 [FGF], 101070231 [FGF], 101079556 [FGF], 105416871 [FGF23], 101070662 [VEGFA], 115248627 [VEGFA], 101076347 [VEGFC_D], 115248169 [GDNF]) -> egfra group (egfra, erbb3b, erbb3a, erbb4b, erbb4, pdgfra, pdgfrb, fgfr1b, fgfr1a, fgfr2, fgfr3, fgfr4, kdrl, flt1, flt4, kdr, ntrk1, ntrk2a, ntrk2b, ntrk3b, met, mst1rb, ret, 101073748 [EGFR], 101074842 [ERBB2], 115246515 [ERBB2], 101061130 [PDGFRB], 105418712 [FGFR2], 101071528 [MST1R])
egfra group -> plcg1/plcg2/101065481 [PLCG1]
plcg1/plcg2/101065481 [PLCG1] is linked to itpr1b group via D-myo-Inositol 1,4,5-trisphosphate
plcg1/plcg2/101065481 [PLCG1] is linked to prkca group via Diacylglycerol
f2r group (f2r, bdkrb2, bdkrb1, chrm2a, chrm3a, chrm3b, adra1ab, adra1d, hrh1, htr2b, htr2cl1, agtr1b, grpr, cxcr4b, ednraa, ntsr1, tacr1a, tacr1b, tacr2, tacr3l, tacr3a, avpr1aa, lhcgr, ptger1a, ptger3, ptgfr, tbxa2r, ptafr, ltb4r2b, cysltr1, grm1a, grm1b, grm5b, grm5a, 101078307 [F2R], 101067250 [CHRM2], 101071331 [GRPR], 101073732 [CCKBR], 101079790 [EDNRA], 101066602 [AVPR1A], 101066541 [PTAFR], 101061148 [TRHR], 101063787 [TRHR], 115248362 [TRHR]) -> gna11b group (gna11b, gna15.1, 101063826 [GNAQ], 101066291 [GNAQ], 101076768 [GNAQ], 101077978 [GNAQ], 101066066 [GNA14])
gna11b group -> plcb1l group (plcb1l, plcb1, plcb3, plcb2, plcb4b, 115250847 [PLCB])
plcb1l group is linked to itpr1b group via D-myo-Inositol 1,4,5-trisphosphate
plcb1l group is linked to prkca group via Diacylglycerol
101074543 [TRAV] -> plcg1/plcg2/101065481 [PLCG1]
101067887 [IGH] -> plcg1/plcg2/101065481 [PLCG1]
plce1 is linked to itpr1b group via D-myo-Inositol 1,4,5-trisphosphate
plce1 is linked to prkca group via Diacylglycerol
plce1 is linked to 3',5'-Cyclic AMP (relation type not given)
plcz1 is linked to itpr1b group via D-myo-Inositol 1,4,5-trisphosphate
plcz1 is linked to prkca group via Diacylglycerol
casq1a --- the complex of 105418388 [TRDN] + unm_hu7910/101072889 [ASPH] + ryr1b group
ptk2bb/101067972 [PTK2B] is linked to Calcium cation (relation type not given)
101074837 [CD38]/101075059 [CD38]/105418447 [CD38] is linked to ryr1b group via Cyclic ADP-ribose
101074837 [CD38]/101075059 [CD38]/105418447 [CD38] is linked to ATP and NADH (relation type not given)
101074837 [CD38]/101075059 [CD38]/105418447 [CD38] is linked to tpcn1/101071852 [TPCN2] via Nicotinic acid adenine dinucleotide phosphate
tpcn1/101071852 [TPCN2] is linked to Calcium cation (relation type not given)
sphk1/sphk2 is linked to Sphingosine 1-phosphate (relation type not given)
1-Phosphatidyl-1D-myo-inositol 3,5-bisphosphate is linked to tpcn1/101071852 [TPCN2] and mcoln1a group (mcoln1a, mcoln2, mcoln3b, 101068189 [MCOLN3]) (relation type not given)
mcoln1a group is linked to Calcium cation (relation type not given)
itpka group (itpka, itpkcb, itpkca, itpkb) is linked to Calcium cation (relation type not given)

## Genes
unm_hu7910 (101061760): aspartyl/asparaginyl beta-hydroxylase-like isoform X1 [K00476; EC 1.14.11.16]
101072889: fibrous sheath CABYR-binding protein [K00476; EC 1.14.11.16]
phkg2 (101077385): phosphorylase b kinase gamma catalytic chain, liver/testis isoform [K00871; EC 2.7.11.19]
phkg1 (101080204): phosphorylase b kinase gamma catalytic chain, skeletal muscle/heart isoform [K00871; EC 2.7.11.19]
mylk (101061699): myosin light chain kinase, smooth muscle [K00907; EC 2.7.11.18]
mylk4b (101062352): myosin light chain kinase family member 4 isoform X1 [K00907; EC 2.7.11.18]
mylk5 (101070888): myosin light chain kinase, smooth muscle-like [K00907; EC 2.7.11.18]
mylk4a (101072200): myosin light chain kinase 2, skeletal/cardiac muscle-like isoform X2 [K00907; EC 2.7.11.18]
itpka (101061932): inositol-trisphosphate 3-kinase A [K00911; EC 2.7.1.127]
itpkcb (101066433): inositol-trisphosphate 3-kinase C [K00911; EC 2.7.1.127]
itpkca (101066441): inositol-trisphosphate 3-kinase C-like isoform X1 [K00911; EC 2.7.1.127]
itpkb (101066895): inositol-trisphosphate 3-kinase B isoform X1 [K00911; EC 2.7.1.127]
101065481: 1-phosphatidylinositol 4,5-bisphosphate phosphodiesterase gamma-1-like [K01116; EC 3.1.4.11]
plcg1 (101069039): 1-phosphatidylinositol 4,5-bisphosphate phosphodiesterase gamma-1 [K01116; EC 3.1.4.11]
101074837: ADP-ribosyl cyclase/cyclic ADP-ribose hydrolase 1-like [K01242; EC 3.2.2.6, 2.4.99.20]
101075059: ADP-ribosyl cyclase/cyclic ADP-ribose hydrolase 1-like [K01242; EC 3.2.2.6, 2.4.99.20]
105418447: ADP-ribosyl cyclase/cyclic ADP-ribose hydrolase 1-like [K01242; EC 3.2.2.6, 2.4.99.20]
101064505: calmodulin-alpha-like [K02183]
101068488: calmodulin [K02183]
calm3a (101072558): calmodulin-3 [K02183]
calm2a (101074696): calmodulin-2 [K02183]
calml4a (101076134): calmodulin-like protein 4 [K02183]
calml4b (115251026): calmodulin-like protein 4 [K02183]
ngfa (101070577): nerve growth factor, beta [K02582]
ngfb (101076370): nerve growth factor, beta [K02582]
prkca (101064815): protein kinase C alpha type [K02677; EC 2.7.11.13]
101071034: LOW QUALITY PROTEIN: protein kinase C alpha type [K02677; EC 2.7.11.13]
ntrk1 (101074407): high affinity nerve growth factor receptor isoform X1 [K03176; EC 2.7.10.1]
f2r (101072420): coagulation factor II (thrombin) receptor [K03914]
101078307: coagulation factor II (thrombin) receptor [K03914]
bdkrb2 (101075217): bradykinin receptor B2 [K03916]
bdkrb1 (101075438): bradykinin receptor B2 [K03916]
chrm2a (101064044): muscarinic acetylcholine receptor M2 [K04130]
101067250: muscarinic acetylcholine receptor M2 [K04130]
chrm3a (101062079): muscarinic acetylcholine receptor M3 [K04131]
chrm3b (101063026): muscarinic acetylcholine receptor M3 [K04131]
chrm5a (101062455): muscarinic acetylcholine receptor M5-like [K04133]
adra1ab (101079659): adrenergic receptor alpha-1A [K04135]
adra1d (101066071): adrenergic receptor alpha-1D [K04137]
adrb1 (101068216): adrenergic receptor beta-1 [K04141]
adrb3a (101063257): adrenergic receptor beta-3 [K04143]
drd1b (101070302): D(1)-like dopamine receptor [K04144]
hrh1 (101068033): histamine receptor H1 [K04149]
hrh2a (101061654): histamine receptor H2 [K04150]
hrh2b (101078933): histamine receptor H2 [K04150]
htr2b (101065375): 5-hydroxytryptamine receptor 2 [K04157]
htr2cl1 (101072775): 5-hydroxytryptamine receptor 2 [K04157]
101066085: 5-hydroxytryptamine receptor 4 [K04160]
htr4 (101068956): 5-hydroxytryptamine receptor 4 [K04160]
htr5ab (101068532): 5-hydroxytryptamine receptor 5 [K04161]
htr6 (101077768): 5-hydroxytryptamine receptor 6 [K04162]
agtr1b (101065754): type-1 angiotensin II receptor isoform X1 [K04166]
grpr (101065445): gastrin-releasing peptide receptor [K04169]
101071331: gastrin-releasing peptide receptor [K04169]
cxcr4b (101066475): C-X-C chemokine receptor type 4 [K04189]
101073732: cholecystokinin B receptor [K04195]
ednraa (100049646): endothelin receptor type A [K04197]
101079790: endothelin receptor type A [K04197]
ntsr1 (101075884): neurotensin receptor 1 [K04211]
tacr1a (101065701): tachykinin receptor 1 [K04222]
tacr1b (101072387): tachykinin receptor 1 [K04222]
tacr2 (101067936): tachykinin receptor 2 [K04223]
tacr3l (101061610): tachykinin receptor 3 [K04224]
tacr3a (101071059): tachykinin receptor 3 [K04224]
101066602: arginine vasopressin receptor 1A [K04226]
avpr1aa (101070358): arginine vasopressin receptor 1A [K04226]
lhcgr (101078148): lutropin-choriogonadotropic hormone receptor [K04248]
ptger1a (101076066): prostaglandin E receptor 1 [K04258]
ptger3 (101062047): prostaglandin E receptor 3 [K04260]
ptgfr (101078190): prostaglandin F receptor [K04262]
tbxa2r (101066965): thromboxane A2 receptor [K04264]
adora2aa (101071006): adenosine receptor A2a [K04266]
101073338: adenosine receptor A2a [K04266]
adora2b (101063228): adenosine receptor A2b [K04267]
101066541: platelet-activating factor receptor [K04279]
ptafr (101073202): platelet-activating factor receptor [K04279]
101061148: thyrotropin-releasing hormone receptor-like isoform X1 [K04282]
101063787: thyrotropin-releasing hormone receptor-like [K04282]
115248362: LOW QUALITY PROTEIN: thyrotropin-releasing hormone receptor-like [K04282]
ltb4r2b (101068651): leukotriene B4 receptor 2 [K04297]
cysltr1 (101078251): cysteinyl leukotriene receptor 1 [K04322]
cacna1aa (101065285): voltage-dependent P\/Q-type calcium channel subunit alpha-1A isoform X1 [K04344]
cacna1ab (101072720): calcium channel, voltage-dependent, P\/Q type, alpha 1A subunit, b isoform X1 [K04344]
prkacba (101062935): cAMP-dependent protein kinase catalytic subunit alpha isoform X1 [K04345; EC 2.7.11.11]
prkacbb (101066292): cAMP-dependent protein kinase catalytic subunit beta isoform X2 [K04345; EC 2.7.11.11]
101067856: cAMP-dependent protein kinase catalytic subunit alpha isoform X1 [K04345; EC 2.7.11.11]
prkacaa (101069822): cAMP-dependent protein kinase catalytic subunit alpha isoform X3 [K04345; EC 2.7.11.11]
ppp3cb (101070452): serine/threonine-protein phosphatase 2B catalytic subunit alpha isoform isoform X1 [K04348; EC 3.1.3.16]
ppp3cca (101072650): serine/threonine-protein phosphatase 2B catalytic subunit gamma isoform-like isoform X3 [K04348; EC 3.1.3.16]
101073266: serine/threonine-protein phosphatase 2B catalytic subunit alpha isoform [K04348; EC 3.1.3.16]
ppp3ca (101073844): serine/threonine-protein phosphatase 2B catalytic subunit alpha isoform-like isoform X1 [K04348; EC 3.1.3.16]
ppp3ccb (101074783): serine/threonine-protein phosphatase 2B catalytic subunit gamma isoform-like isoform X1 [K04348; EC 3.1.3.16]
egf (101061284): pro-epidermal growth factor isoform X2 [K04357]
101061438: fibroblast growth factor 6-like [K04358]
fgf7 (101061877): fibroblast growth factor 7 [K04358]
fgf16 (101063450): fibroblast growth factor 16 isoform X1 [K04358]
fgf3 (101064557): fibroblast growth factor 3 [K04358]
fgf10 (101064582): fibroblast growth factor 10 [K04358]
fgf20b (101064999): fibroblast growth factor 20-like [K04358]
fgf8b (101065833): fibroblast growth factor 8b-like [K04358]
fgf22 (101066152): fibroblast growth factor 22 [K04358]
fgf24 (101067042): fibroblast growth factor 18-like isoform X1 [K04358]
fgf18a (101067940): fibroblast growth factor 18 isoform X1 [K04358]
fgf17 (101068351): fibroblast growth factor 17 isoform X1 [K04358]
fgf6 (101068831): fibroblast growth factor 6 [K04358]
fgf10a (101070196): fibroblast growth factor 10-like [K04358]
101070231: fibroblast growth factor 20 [K04358]
fgf5 (101075104): fibroblast growth factor 5 [K04358]
fgf8a (101077621): LOW QUALITY PROTEIN: fibroblast growth factor 8 [K04358]
101079556: fibroblast growth factor 4-like [K04358]
101063539: platelet-derived growth factor subunit A-like isoform X1 [K04359]
pdgfab (101077475): platelet-derived growth factor subunit A [K04359]
ntrk2a (101077811): BDNF/NT-3 growth factors receptor isoform X2 [K04360; EC 2.7.10.1]
ntrk2b (101078202): BDNF/NT-3 growth factors receptor-like isoform X1 [K04360; EC 2.7.10.1]
egfra (101069322): epidermal growth factor receptor [K04361; EC 2.7.10.1]
101073748: melanoma receptor tyrosine-protein kinase-like [K04361; EC 2.7.10.1]
fgfr1b (101073964): fibroblast growth factor receptor 1-A-like isoform X2 [K04362; EC 2.7.10.1]
fgfr1a (101078564): fibroblast growth factor receptor 1 isoform X2 [K04362; EC 2.7.10.1]
pdgfra (101073543): platelet-derived growth factor receptor alpha [K04363; EC 2.7.10.1]
nfatc1 (101065260): nuclear factor of activated T-cells, cytoplasmic 1-like isoform X1 [K04446]
nfatc1 (101079060): nuclear factor of activated T-cells, cytoplasmic 1 isoform X2 [K04446]
camk2b1 (101061448): calcium/calmodulin-dependent protein kinase type II subunit gamma-like isoform X1 [K04515; EC 2.7.11.17]
camk2a (101062260): calcium/calmodulin-dependent protein kinase type II subunit alpha isoform X1 [K04515; EC 2.7.11.17]
camk2g2 (101064236): calcium/calmodulin-dependent protein kinase type II subunit gamma isoform X2 [K04515; EC 2.7.11.17]
camk2b2 (101068297): calcium/calmodulin-dependent protein kinase type II subunit beta isoform X5 [K04515; EC 2.7.11.17]
camk2d2 (101071995): calcium/calmodulin-dependent protein kinase type II delta 2 chain isoform X1 [K04515; EC 2.7.11.17]
101073370: calcium/calmodulin-dependent protein kinase type II delta 1 chain isoform X7 [K04515; EC 2.7.11.17]
grm1a (101065368): metabotropic glutamate receptor 1 isoform X1 [K04603]
grm1b (101071408): metabotropic glutamate receptor 1b isoform X1 [K04603]
grm5b (101064551): metabotropic glutamate receptor 5 [K04604]
grm5a (101079916): metabotropic glutamate receptor 5 [K04604]
gnas (101064507): guanine nucleotide-binding protein G(s) subunit alpha [K04632]
101065996: guanine nucleotide-binding protein G(s) subunit alpha [K04632]
101066394: guanine nucleotide-binding protein G(olf) subunit alpha-like [K04633]
gnal2 (101077363): guanine nucleotide-binding protein G(olf) subunit alpha isoform X2 [K04633]
101063826: guanine nucleotide-binding protein subunit alpha-11-like isoform X1 [K04634, K04635]
101066291: guanine nucleotide-binding protein G(q) subunit alpha isoform X1 [K04634]
101076768: guanine nucleotide-binding protein G(q) subunit alpha-like [K04634]
101077978: guanine nucleotide-binding protein subunit alpha-11-like [K04634]
gna11b (101064679): guanine nucleotide-binding protein G(q) subunit alpha isoform X1 [K04635]
101066066: guanine nucleotide-binding protein subunit alpha-14 [K04636]
gna15.1 (101070011): guanine nucleotide-binding protein subunit alpha-11 [K04637]
sphk1 (101062830): sphingosine kinase 1 isoform X1 [K04718; EC 2.7.1.91]
sphk2 (101078125): sphingosine kinase 2 [K04718; EC 2.7.1.91]
446017: neuronal acetylcholine receptor subunit alpha-7 [K04809]
chrna11 (446018): cholinergic receptor, nicotinic, alpha 11 [K04809]
446024: neuronal acetylcholine receptor subunit alpha-7 isoform X1 [K04809]
446089: neuronal acetylcholine receptor subunit alpha-7 isoform X1 [K04809]
446091: neuronal acetylcholine receptor subunit alpha-7 [K04809]
cacna1bb (101072690): voltage-dependent N-type calcium channel subunit alpha-1B [K04849]
cacna1c (101064574): voltage-dependent L-type calcium channel subunit alpha-1C isoform X1 [K04850]
cacna1db (101066777): voltage-dependent L-type calcium channel subunit alpha-1D [K04851]
cacna1da (101070235): voltage-dependent L-type calcium channel subunit alpha-1D-like isoform X9 [K04851]
101069694: voltage-dependent R-type calcium channel subunit alpha-1E-like isoform X1 [K04852]
cacna1ea (101077288): voltage-dependent R-type calcium channel subunit alpha-1E isoform X1 [K04852]
cacna1fa (101077620): voltage-dependent L-type calcium channel subunit alpha-1D [K04853]
cacna1fb (101079199): calcium channel, voltage-dependent, L type, alpha 1F subunit isoform X1 [K04853]
cacna1g (101077833): voltage-dependent T-type calcium channel subunit alpha-1G [K04854]
cacna1ha (101061940): voltage-dependent T-type calcium channel subunit alpha-1I isoform X1 [K04855]
101067096: voltage-dependent T-type calcium channel subunit alpha-1I-like [K04856]
101074957: LOW QUALITY PROTEIN: voltage-dependent T-type calcium channel subunit alpha-1I-like [K04856]
115248138: LOW QUALITY PROTEIN: voltage-dependent T-type calcium channel subunit alpha-1I-like [K04856]
115249907: voltage-dependent T-type calcium channel subunit alpha-1I-like [K04856]
115253331: voltage-dependent T-type calcium channel subunit alpha-1I-like isoform X1 [K04856]
101064508: dihydropyridine-sensitive L-type skeletal muscle calcium channel subunit alpha-1-like isoform X1 [K04857]
101065120: dihydropyridine-sensitive L-type skeletal muscle calcium channel subunit alpha-1 [K04857]
itpr1b (101071755): inositol 1,4,5-trisphosphate receptor type 1 isoform X10 [K04958]
101074739: inositol 1,4,5-trisphosphate receptor type 1 isoform X1 [K04958]
itpr2 (101063873): inositol 1,4,5-trisphosphate receptor type 2 [K04959]
itpr3 (101074918): LOW QUALITY PROTEIN: inositol 1,4,5-trisphosphate receptor type 3 [K04960]
101072939: ryanodine receptor 1-like isoform X9 [K04961]
ryr1b (101073831): ryanodine receptor 1-like isoform X9 [K04961]
ryr2a (101062804): ryanodine receptor 2 isoform X1 [K04962]
ryr2b (101066256): ryanodine receptor 2 isoform X1 [K04962]
101061096: ryanodine receptor 3 isoform X1 [K04963]
ryr3 (101061364): ryanodine receptor 3 isoform X1 [K04963]
mcoln1a (101069226): mucolipin-1a [K04992]
mcoln2 (101073403): mucolipin-2 isoform X1 [K04993]
101068189: mucolipin-3-like isoform X1 [K04994]
mcoln3b (101068866): mucolipin-3 [K04994]
101074842: receptor tyrosine-protein kinase erbB-2 [K05083; EC 2.7.10.1]
115246515: LOW QUALITY PROTEIN: receptor tyrosine-protein kinase erbB-2-like [K05083; EC 2.7.10.1]
erbb3b (101061551): receptor tyrosine-protein kinase erbB-3 isoform X2 [K05084; EC 2.7.10.1]
erbb3a (101069394): receptor tyrosine-protein kinase erbB-3 isoform X1 [K05084; EC 2.7.10.1]
erbb4b (101074687): receptor tyrosine-protein kinase erbB-4 isoform X1 [K05085; EC 2.7.10.1]
erbb4 (101079286): receptor tyrosine-protein kinase erbB-4 isoform X1 [K05085; EC 2.7.10.1]
101061130: platelet-derived growth factor receptor beta-like [K05089; EC 2.7.10.1]
pdgfrb (101074724): platelet-derived growth factor receptor beta [K05089; EC 2.7.10.1]
fgfr2 (101073665): fibroblast growth factor receptor 2 isoform X1 [K05093; EC 2.7.10.1]
105418712: tyrosine kinase receptor Cad96Ca-like isoform X4 [K05093; EC 2.7.10.1]
fgfr3 (101063860): fibroblast growth factor receptor 3 isoform X3 [K05094; EC 2.7.10.1]
fgfr4 (101068538): fibroblast growth factor receptor 4 isoform X1 [K05095; EC 2.7.10.1]
kdrl (101071220): vascular endothelial growth factor receptor kdr-like isoform X1 [K05096; EC 2.7.10.1]
flt1 (101071361): vascular endothelial growth factor receptor 1 isoform X1 [K05096; EC 2.7.10.1]
flt4 (101079004): vascular endothelial growth factor receptor 3 isoform X1 [K05097; EC 2.7.10.1]
kdr (101073989): vascular endothelial growth factor receptor 2 isoform X1 [K05098; EC 2.7.10.1]
met (100137507): hepatocyte growth factor receptor precursor [K05099; EC 2.7.10.1]
mst1rb (101062349): macrophage-stimulating protein receptor isoform X1 [K05100; EC 2.7.10.1]
101071528: macrophage-stimulating protein receptor [K05100; EC 2.7.10.1]
ntrk3b (101073836): NT-3 growth factor receptor isoform X1 [K05101; EC 2.7.10.1]
ret (101070188): proto-oncogene tyrosine-protein kinase receptor Ret isoform X1 [K05126; EC 2.7.10.1]
grin1b (101064941): glutamate receptor ionotropic, NMDA 1b isoform X1 [K05208]
grin1a (101074532): glutamate receptor ionotropic, NMDA 1 isoform X1 [K05208]
grin2aa (101061712): glutamate receptor ionotropic, NMDA 2A [K05209]
grin2bb (101075714): glutamate receptor, ionotropic, N-methyl D-aspartate 2B, b isoform X1 [K05210]
grin2ba (101078007): glutamate receptor, ionotropic, N-methyl D-aspartate 2B, a [K05210]
101068341: glutamate receptor ionotropic, NMDA 2C-like isoform X1 [K05211]
grin2ca (101074781): glutamate receptor, ionotropic, N-methyl D-aspartate 2Ca [K05211]
grin2da (101075685): uncharacterized protein grin2da [K05212]
grin2db (101079593): glutamate receptor ionotropic, NMDA 2D isoform X1 [K05212]
grin3ba (101070113): glutamate receptor ionotropic, NMDA 3B [K05214]
p2rx1 (101077982): P2X purinoceptor 1 isoform X1 [K05215]
p2rx2 (101079700): P2X purinoceptor 2 [K05216]
p2rx3b (101065458): P2X purinoceptor 3 [K05217]
p2rx3a (101065910): P2X purinoceptor 3a [K05217]
101070550: P2X purinoceptor 4 [K05218]
p2rx5 (101068098): P2X purinoceptor 5 isoform X1 [K05219]
p2rx7 (101079170): P2X purinoceptor 7 isoform X1 [K05220]
101070662: vascular endothelial growth factor A-A-like isoform X1 [K05448]
vegfab (101073237): vascular endothelial growth factor A isoform X2 [K05448]
vegfba (101077724): vascular endothelial growth factor B [K05448]
115248627: vascular endothelial growth factor A-A-like isoform X1 [K05448]
vegfd (101065678): vascular endothelial growth factor C/D [K05449]
101076347: vascular endothelial growth factor C/D [K05449]
vegfc (101078181): vascular endothelial growth factor C/D [K05449]
pdgfc (101062634): platelet derived growth factor C/D [K05450]
pdgfd (101063213): platelet derived growth factor C/D [K05450]
gdnfa (101068002): glial cell line-derived neurotrophic factor [K05452]
115248169: glial cell line-derived neurotrophic factor-like [K05452]
hgfb (101064315): hepatocyte growth factor isoform X1 [K05460]
hgfa (101078862): hepatocyte growth factor-like isoform X2 [K05460]
101064220: dopamine receptor D5 [K05840]
drd5a (101078262): dopamine receptor D5 [K05840]
slc8a3 (101062673): sodium/calcium exchanger 3 isoform X1 [K05849]
slc8a1a (101069082): sodium/calcium exchanger 1-like isoform X1 [K05849]
101069794: sodium/calcium exchanger 2-like isoform X1 [K05849]
101072884: sodium/calcium exchanger 1-like isoform X1 [K05849]
slc8a1b (101075000): sodium/calcium exchanger 1-like isoform X1 [K05849]
slc8a4a (101075094): sodium/calcium exchanger 1-like [K05849]
slc8a2b (101078615): sodium/calcium exchanger 2 [K05849]
115250642: sodium/calcium exchanger 1-like isoform X1 [K05849]
atp2b1a (101062121): plasma membrane calcium-transporting ATPase 1-like isoform X1 [K05850; EC 7.2.2.10]
atp2b2 (101062493): plasma membrane calcium-transporting ATPase 2 isoform X1 [K05850; EC 7.2.2.10]
101077487: plasma membrane calcium-transporting ATPase 1-like [K05850; EC 7.2.2.10]
101079469: plasma membrane calcium-transporting ATPase 1-like isoform X1 [K05850; EC 7.2.2.10]
pln2 (101067072): phospholamban [K05852]
atp2a1 (101063419): sarcoplasmic/endoplasmic reticulum calcium ATPase 1-like isoform X1 [K05853; EC 7.2.2.10]
atp2a3 (101065003): sarcoplasmic/endoplasmic reticulum calcium ATPase 3 isoform X1 [K05853; EC 7.2.2.10]
atp2a1l (101069346): sarcoplasmic/endoplasmic reticulum calcium ATPase 1 isoform X1 [K05853; EC 7.2.2.10]
101071061: sarcoplasmic/endoplasmic reticulum calcium ATPase 2-like [K05853; EC 7.2.2.10]
atp2a2 (101071467): sarcoplasmic/endoplasmic reticulum calcium ATPase 2 isoform X1 [K05853; EC 7.2.2.10]
plcd1a (101062624): 1-phosphatidylinositol 4,5-bisphosphate phosphodiesterase delta-1a isoform X1 [K05857; EC 3.1.4.11]
101066005: 1-phosphatidylinositol 4,5-bisphosphate phosphodiesterase delta-3-A-like isoform X1 [K05857; EC 3.1.4.11]
plcd3a (101076189): 1-phosphatidylinositol 4,5-bisphosphate phosphodiesterase delta-3-A [K05857; EC 3.1.4.11]
plcd4a (101077179): 1-phosphatidylinositol 4,5-bisphosphate phosphodiesterase delta-4 [K05857; EC 3.1.4.11]
101078575: 1-phosphatidylinositol 4,5-bisphosphate phosphodiesterase delta-1-like [K05857; EC 3.1.4.11]
plcb1l (101065367): 1-phosphatidylinositol 4,5-bisphosphate phosphodiesterase beta-1 [K05858; EC 3.1.4.11]
plcb1 (101069591): 1-phosphatidylinositol 4,5-bisphosphate phosphodiesterase beta-1-like isoform X1 [K05858; EC 3.1.4.11]
plcb3 (101073102): 1-phosphatidylinositol 4,5-bisphosphate phosphodiesterase beta-3 isoform X1 [K05858; EC 3.1.4.11]
plcb2 (101076025): 1-phosphatidylinositol 4,5-bisphosphate phosphodiesterase beta-2 [K05858; EC 3.1.4.11]
plcb4b (101078708): 1-phosphatidylinositol 4,5-bisphosphate phosphodiesterase beta-4 isoform X1 [K05858; EC 3.1.4.11]
115250847: LOW QUALITY PROTEIN: 1-phosphatidylinositol 4,5-bisphosphate phosphodiesterase beta-3-like [K05858; EC 3.1.4.11]
plcg2 (101072923): 1-phosphatidylinositol 4,5-bisphosphate phosphodiesterase gamma-2 [K05859; EC 3.1.4.11]
plce1 (101065955): 1-phosphatidylinositol 4,5-bisphosphate phosphodiesterase epsilon-1 isoform X1 [K05860; EC 3.1.4.11]
plcz1 (100533176): 1-phosphatidylinositol 4,5-bisphosphate phosphodiesterase zeta-1 isoform X1 [K05861; EC 3.1.4.11]
vdac1 (101068401): voltage-dependent anion-selective channel protein 1 [K05862]
si:dkey-251i10.1 (743354): adenine nucleotide translocator s6 [K05863]
slc25a5 (751094): ADP/ATP translocase 2 [K05863]
slc25a4 (751095): ADP/ATP translocase 1 [K05863]
tnnc1a (101078004): troponin C, slow skeletal and cardiac muscles [K05865]
si:ch73-60h1.1 (101066536): calcium/calmodulin-dependent protein kinase type IV [K05869; EC 2.7.11.17]
ptk2bb (101066596): protein-tyrosine kinase 2-beta [K05871; EC 2.7.10.2]
101067972: protein-tyrosine kinase 2-beta-like isoform X1 [K05871; EC 2.7.10.2]
ppp3r1b (101071292): calcineurin subunit B type 1-like [K06268]
ppp3r1 (101074110): calcineurin subunit B type 1 [K06268]
101067887: immunoglobulin epsilon heavy chain-like [K06856]
phka2 (101068395): phosphorylase b kinase regulatory subunit alpha, liver isoform isoform X1 [K07190]
phka1a (101070284): phosphorylase b kinase regulatory subunit alpha, skeletal muscle isoform isoform X1 [K07190]
101078319: phosphorylase kinase alpha/beta subunit [K07190]
adcy1 (101074661): adenylate cyclase type 1 isoform X1 [K08041; EC 4.6.1.1]
adcy2b (101074943): adenylate cyclase type 2-like isoform X1 [K08042; EC 4.6.1.1]
adcy2a (101077175): adenylate cyclase type 2-like [K08042; EC 4.6.1.1]
adcy3a (101066423): adenylate cyclase type 3 isoform X1 [K08043; EC 4.6.1.1]
adcy3b (101071684): adenylate cyclase 3 [K08043; EC 4.6.1.1]
adcy7 (101066272): adenylate cyclase type 7 isoform X1 [K08047; EC 4.6.1.1]
101073369: adenylate cyclase type 8-like [K08048; EC 4.6.1.1]
101073390: adenylate cyclase type 8-like [K08048; EC 4.6.1.1]
adcy8 (101076392): adenylate cyclase type 8 isoform X1 [K08048; EC 4.6.1.1]
101074204: adenylate cyclase type 9-like isoform X1 [K08049; EC 4.6.1.1]
adcy9b (101078598): adenylate cyclase type 9 isoform X2 [K08049; EC 4.6.1.1]
tgfa (101076984): uncharacterized protein LOC101076984 [K08774]
camk1gb (101067834): calcium/calmodulin-dependent protein kinase type 1D-like [K08794; EC 2.7.11.17]
camk1a (101068316): calcium/calmodulin-dependent protein kinase type 1-like [K08794; EC 2.7.11.17]
camk1da (101070542): calcium/calmodulin-dependent protein kinase type 1D isoform X1 [K08794; EC 2.7.11.17]
camk1db (101070748): calcium/calmodulin-dependent protein kinase I [K08794; EC 2.7.11.17]
camk1g (101073023): calcium/calmodulin-dependent protein kinase type 1G [K08794; EC 2.7.11.17]
camk1b (101079016): calcium/calmodulin-dependent protein kinase type 1-like isoform X2 [K08794; EC 2.7.11.17]
ppifb (101063710): peptidyl-prolyl cis-trans isomerase A [K09565; EC 5.2.1.8]
ppifa (101071112): peptidyl-prolyl cis-trans isomerase A-like [K09565; EC 5.2.1.8]
101074543: T cell receptor alpha chain V region [K10784]
101074227: troponin C, skeletal muscle [K12042]
tnnc2.2 (101074449): troponin C, skeletal muscle [K12042]
nos1 (101066909): nitric oxide synthase, brain isoform X1 [K13240; EC 1.14.13.39]
101061528: calcium/calmodulin-dependent 3',5'-cyclic nucleotide phosphodiesterase 1A-like isoform X1 [K13755; EC 3.1.4.17]
pde1b (101068938): calcium/calmodulin-dependent 3',5'-cyclic nucleotide phosphodiesterase 1B [K13755; EC 3.1.4.17]
101076085: calcium/calmodulin-dependent 3',5'-cyclic nucleotide phosphodiesterase 1A-like isoform X1 [K13755; EC 3.1.4.17]
pde1cb (101077213): calcium/calmodulin-dependent 3',5'-cyclic nucleotide phosphodiesterase 1C isoform X4 [K13755; EC 3.1.4.17]
115248301: calcium/calmodulin-dependent 3',5'-cyclic nucleotide phosphodiesterase 1A-like isoform X1 [K13755; EC 3.1.4.17]
101071852: two pore calcium channel protein 2-like isoform X1 [K14077]
101065268: voltage-dependent anion-selective channel protein 2-like [K15040]
vdac2 (101069732): voltage-dependent anion-selective channel protein 2 [K15040]
vdac3 (101062649): voltage-dependent anion-selective channel protein 3 isoform X1 [K15041]
101069276: voltage-dependent anion-selective channel protein 2-like isoform X2 [K15041]
tfeb (101065606): transcription factor EB isoform X1 [K15590]
orai1b (101064627): calcium release-activated calcium channel protein 1 [K16056]
101071466: calcium release-activated calcium channel protein 1-like [K16056]
orai2 (101071969): protein orai-2 [K16057]
101077194: stromal interaction molecule 1-like isoform X1 [K16059]
stim1a (101077340): stromal interaction molecule 1a [K16059]
tpcn1 (101080229): two pore calcium channel protein 1 isoform X1 [K16896]
nfatc2a (101068521): nuclear factor of activated T-cells, cytoplasmic 2 isoform X2 [K17332]
101068861: nuclear factor of activated T-cells, cytoplasmic 2-like isoform X1 [K17332]
nfatc3a (101063887): nuclear factor of activated T-cells, cytoplasmic 3 isoform X1 [K17333]
nfatc4 (101073105): nuclear factor of activated T-cells, cytoplasmic 4 isoform X1 [K17334]
pdgfba (101072289): platelet-derived growth factor subunit B isoform X2 [K17386]
stim2b (101072776): stromal interaction molecule 2 [K18196]
101080161: stromal interaction molecule 2 [K18196]
fgf1a (101069995): putative fibroblast growth factor 1 [K18496]
101071373: fibroblast growth factor 2 isoform X1 [K18497]
fgf2 (115252306): fibroblast growth factor 2-like isoform X1 [K18497]
101065234: protein kinase C beta type isoform X1 [K19662; EC 2.7.11.13]
prkcbb (101079815): protein kinase C beta type isoform X1 [K19662; EC 2.7.11.13]
prkcg (101079823): protein kinase C alpha type-like [K19663; EC 2.7.11.13]
mcu (101062308): calcium uniporter protein, mitochondrial [K20858]
fgf23 (101061209): fibroblast growth factor 23 [K22428]
105416871: fibroblast growth factor 23-like [K22428]
fgf21 (101073344): fibroblast growth factor 21 [K22429]
fgf19 (105418250): fibroblast growth factor 19-like isoform X1 [K22603]
sln (105418514): sarcolipin [K22642]
mst1 (101073986): hepatocyte growth factor-like protein isoform X2 [K23441]
105418388: triadin [K23449]
casq1a (101077453): calsequestrin-1-like [K23468]
